glycolysis II (from fructose 6-phosphate)

Organism: Zea mays Ki3
Source: MaizeGDB_E2P2_Ki3 E2P2 pathway table (computationally predicted pathway/genome database)

Identifier: PWY-5484
Pathway class: Glycolysis
Linked pathways: β-D-glucose 6-phosphate -> an [HPr protein]-Nπ-phospho-L-histidine [in] + D-glucopyranose [out] => D-glucopyranose 6-phosphate [in] + an [HPr]-L-histidine [in]; pyruvate -> pyruvate decarboxylation to acetyl CoA -> Amino Acid Biosynthesis; β-D-fructofuranose 6-phosphate -> D-allose degradation -> D-mannose degradation -> D-sorbitol degradation II
Evidence in the reference record: experimental

Summary (from the reference record of this pathway):
General Background Glycolysis, which was first studied as a pathway for the utilization of glucose, is one of the components of central metabolism, the other two being the pentose phosphate pathway and the TCA cycle. As such, its functioning is essential under all conditions of growth because it produces six (β-D-glucose-6-phosphate, D-fructose-6-phosphate, dihydroxyacetone phosphate, 3-phospho-D-glycerate, phosphoenolpyruvate, and pyruvate) of the 13 precursor metabolites that are the starting materials for the biosynthesis of building blocks for macromolecules and other needed small molecules. Glycolysis can be found, if at least in part, in all organisms. Glycolysis has evolved to fulfill two essential functions: i) it oxidizes hexoses to generate ATP, reductants and pyruvate, and ii) being an amphibolic pathway (pathway that involves both catabolism and anabolism), it can reversibly produce hexoses from various low-molecular weight molecules. Because various degradation pathways feed into glycolysis at many different points, glycolysis or portions of it run in the forward or reverse direction, depending on the carbon source being utilized, in order to satisfy the cell's need for precursor metabolites and energy. This switching of direction is possible because all but two of the enzymatic reactions comprising glycolysis are reversible, and the conversions catalyzed by the two exceptions are rendered functionally reversible by other enzymes (fructose-1,6-bisphosphatase and phosphoenolpyruvate synthetase) that catalyze different irreversible reactions flowing in the opposite direction. About This Pathway The standard glycolysis pathway (glycolysis I) depicts the sugar input into the pathway as glucose. However, the glycolysis pathway is utilized for the degradation of many different types of sugars. This partial depiction of the glycolysis pathway is used with substrates other than glucose, such as D-allose, L-sorbose, D-mannitol, D-sorbitol, D-mannose and sucrose, which are processed into D-fructose-6-phosphate. D-fructose-6-phosphate enters glycolysis and is processed to the end product pyruvate, which is often fermented further into fermentation products such as ethanol, lactate and acetate.

Reactions in order:
1. β-D-fructofuranose 1,6-bisphosphate + H2O => β-D-fructofuranose 6-phosphate + phosphate (EC 3.1.3.11; F16BDEPHOS-RXN; location: periplasm (sensu Gram-negative Bacteria), cytosol)
   enzyme: fructose-bisphosphatase, encoded by Zm00029ab012160, Zm00029ab151960, Zm00029ab363670, Zm00029ab406330
   follows step 2
2. ATP + β-D-fructofuranose 6-phosphate => H+ + ADP + β-D-fructofuranose 1,6-bisphosphate (EC 2.7.1.11; 6PFRUCTPHOS-RXN)
   enzyme: 6-phosphofructokinase, encoded by Zm00029ab005510, Zm00029ab042430, Zm00029ab050140, Zm00029ab102380, Zm00029ab124440, Zm00029ab130740, Zm00029ab159230, Zm00029ab178950, Zm00029ab180380, Zm00029ab284370, Zm00029ab298140, Zm00029ab307460, Zm00029ab349460, Zm00029ab352470, Zm00029ab365350, Zm00029ab392940, Zm00029ab406990, Zm00029ab443900
3. β-D-fructofuranose 1,6-bisphosphate <=> glycerone phosphate + D-glyceraldehyde 3-phosphate (EC 4.1.2.13; F16ALDOLASE-RXN)
   enzyme: fructose-bisphosphate aldolase, encoded by Zm00029ab064360, Zm00029ab130030, Zm00029ab149390, Zm00029ab164430, Zm00029ab177940, Zm00029ab203240, Zm00029ab207900, Zm00029ab218290, Zm00029ab284090, Zm00029ab350020, Zm00029ab380860, Zm00029ab403230, Zm00029ab425800
4. glycerone phosphate <=> D-glyceraldehyde 3-phosphate (EC 5.3.1.1; TRIOSEPISOMERIZATION-RXN)
   enzyme: triose-phosphate isomerase, encoded by Zm00029ab018600, Zm00029ab106730, Zm00029ab128020, Zm00029ab272350, Zm00029ab316160, Zm00029ab334990, Zm00029ab351090, Zm00029ab361030, Zm00029ab383490
5. D-glyceraldehyde 3-phosphate + phosphate + NAD+ <=> H+ + 3-phospho-D-glyceroyl phosphate + NADH (EC 1.2.1.12; GAPOXNPHOSPHN-RXN)
   enzyme: glyceraldehyde-3-phosphate dehydrogenase (phosphorylating), encoded by Zm00029ab016110, Zm00029ab054640, Zm00029ab082550, Zm00029ab179530, Zm00029ab190480, Zm00029ab214760, Zm00029ab241580, Zm00029ab256230, Zm00029ab272980, Zm00029ab443370, Zm00029ab443420
   follows step 3
6. 3-phospho-D-glyceroyl phosphate + ADP <=> 3-phospho-D-glycerate + ATP (EC 2.7.2.3; PHOSGLYPHOS-RXN)
   enzyme: phosphoglycerate kinase, encoded by Zm00029ab048880, Zm00029ab094190, Zm00029ab155800, Zm00029ab155820, Zm00029ab241490, Zm00029ab305630, Zm00029ab367850
7. 3-phospho-D-glycerate <=> 2-phospho-D-glycerate (EC 5.4.2.11; RXN-15513)
   enzyme: phosphoglycerate mutase (2,3-diphosphoglycerate-dependent), encoded by Zm00029ab091010, Zm00029ab176330, Zm00029ab201070, Zm00029ab395580
8. 3-phospho-D-glycerate <=> 2-phospho-D-glycerate (EC 5.4.2.12; 3PGAREARR-RXN)
   enzyme: phosphoglycerate mutase (2,3-diphosphoglycerate-independent), encoded by Zm00029ab016100, Zm00029ab142570, Zm00029ab154830, Zm00029ab384680, Zm00029ab428400
   follows step 6
9. 2-phospho-D-glycerate <=> phosphoenolpyruvate + H2O (EC 4.2.1.11; 2PGADEHYDRAT-RXN)
   enzyme: phosphopyruvate hydratase, encoded by Zm00029ab012100, Zm00029ab023600, Zm00029ab027460, Zm00029ab070660, Zm00029ab082430, Zm00029ab215470, Zm00029ab283610, Zm00029ab326290, Zm00029ab373680, Zm00029ab394220, Zm00029ab414880, Zm00029ab422130
   follows step 7
10. H+ + phosphoenolpyruvate + ADP => pyruvate + ATP (EC 2.7.1.40; PEPDEPHOS-RXN)
   enzyme: pyruvate kinase, encoded by Zm00029ab024500, Zm00029ab053740, Zm00029ab062350, Zm00029ab067960, Zm00029ab133060, Zm00029ab163350, Zm00029ab174360, Zm00029ab203640, Zm00029ab315700, Zm00029ab407160, Zm00029ab423790, Zm00029ab452880
   follows step 11
11. H2O + pyruvate + ATP <=> 2 H+ + phosphate + phosphoenolpyruvate + AMP (EC 2.7.9.2; PEPSYNTH-RXN)
   no enzyme is linked to this step in the database

Genes (95): Zm00029ab012160, Zm00029ab151960, Zm00029ab363670, Zm00029ab406330, Zm00029ab005510, Zm00029ab042430, Zm00029ab050140, Zm00029ab102380, Zm00029ab124440, Zm00029ab130740, Zm00029ab159230, Zm00029ab178950, Zm00029ab180380, Zm00029ab284370, Zm00029ab298140, Zm00029ab307460, Zm00029ab349460, Zm00029ab352470, Zm00029ab365350, Zm00029ab392940, Zm00029ab406990, Zm00029ab443900, Zm00029ab064360, Zm00029ab130030, Zm00029ab149390, Zm00029ab164430, Zm00029ab177940, Zm00029ab203240, Zm00029ab207900, Zm00029ab218290, Zm00029ab284090, Zm00029ab350020, Zm00029ab380860, Zm00029ab403230, Zm00029ab425800, Zm00029ab018600, Zm00029ab106730, Zm00029ab128020, Zm00029ab272350, Zm00029ab316160, Zm00029ab334990, Zm00029ab351090, Zm00029ab361030, Zm00029ab383490, Zm00029ab016110, Zm00029ab054640, Zm00029ab082550, Zm00029ab179530, Zm00029ab190480, Zm00029ab214760, Zm00029ab241580, Zm00029ab256230, Zm00029ab272980, Zm00029ab443370, Zm00029ab443420, Zm00029ab048880, Zm00029ab094190, Zm00029ab155800, Zm00029ab155820, Zm00029ab241490, Zm00029ab305630, Zm00029ab367850, Zm00029ab091010, Zm00029ab176330, Zm00029ab201070, Zm00029ab395580, Zm00029ab016100, Zm00029ab142570, Zm00029ab154830, Zm00029ab384680, Zm00029ab428400, Zm00029ab012100, Zm00029ab023600, Zm00029ab027460, Zm00029ab070660, Zm00029ab082430, Zm00029ab215470, Zm00029ab283610, Zm00029ab326290, Zm00029ab373680, Zm00029ab394220, Zm00029ab414880, Zm00029ab422130, Zm00029ab024500, Zm00029ab053740, Zm00029ab062350, Zm00029ab067960, Zm00029ab133060, Zm00029ab163350, Zm00029ab174360, Zm00029ab203640, Zm00029ab315700, Zm00029ab407160, Zm00029ab423790, Zm00029ab452880
